DTTP biosynthesis in Aureicoccus marinus

Class: Pyrimidine metabolism. Proteins placed by automatic annotation (unreviewed entries).

Member: thymidylate synthase (EC 2.1.1.45). Genes: thyA (BST99_08405, A0A2S7T8B8)
  dUMP + (6R)-5,10-methylene-5,6,7,8-tetrahydrofolate = 7,8-dihydrofolate + dTMP [RHEA:12104]
